Organism: Dioscorea dumetorum
Source: MapMan bin assignment (PLAZA 5.0)

Genes assigned to this bin (2):
- DDU233G0012
- DDU421G0122

MapMan bin: DNA damage response > DNA damage sensing and signalling > DNA damage checkpoint activation > 9-1-1 complex recruiting factor (RAD17)
Identifier: 14.1.3.3
Parent bin: DNA damage response > DNA damage sensing and signalling > DNA damage checkpoint activation
